MapMan bin: Coenzyme metabolism > chlorophyll metabolism > chlorophyll biosynthesis > magnesium-chelatase complex > accessory component GUN4
Species: Davidia involucrata
Database: MapMan bin assignment (PLAZA 5.0)
Identifier: 7.13.1.1.4
Parent bin: Coenzyme metabolism > chlorophyll metabolism > chlorophyll biosynthesis > magnesium-chelatase complex

Genes assigned to this bin (2):
- Dinv44193
- Dinv22730
